Pyridoxal 5'-phosphate salvage in Allobosea vaviloviae

Class: Cofactor metabolism. Proteins placed by automatic annotation (unreviewed entries).

Sub-pathway: pyridoxal 5'-phosphate from pyridoxal
Step 1 of 1: pyridoxal kinase (EC 2.7.1.35). Genes: pdxY (BHK69_24750, A0A1D7U768)
  pyridoxal + ATP = pyridoxal 5'-phosphate + ADP + H(+) [RHEA:10224]

Sub-pathway: pyridoxal 5'-phosphate from pyridoxine 5'-phosphate
Step 1 of 1: pyridoxal 5'-phosphate synthase (EC 1.4.3.5). Genes: pdxH (AE618_07165, A0A0N1N2V0), pdxH (BHK69_27690, A0A1D7U8K5)
  pyridoxine 5'-phosphate + O2 = pyridoxal 5'-phosphate + H2O2 [RHEA:15149]
  pyridoxamine 5'-phosphate + O2 + H2O = pyridoxal 5'-phosphate + H2O2 + NH4(+) [RHEA:15817]
